Thermoanaerobacter brockii subsp. finnii Ako-1
==============================================

Carbohydrate-active enzymes of this genome, by CAZy family (locus or protein name [GenBank protein]).
Taxonomy ID: 509193
Lineage: cellular organisms; Bacteria; Bacillati; Bacillota; Clostridia; Thermoanaerobacterales; Thermoanaerobacteraceae; Thermoanaerobacter; Thermoanaerobacter brockii; Thermoanaerobacter brockii subsp. finnii
Glycoside Hydrolases (GH) in 29 proteins; GlycosylTransferases (GT) in 15 proteins; Carbohydrate Esterases (CE) in 3 proteins; Carbohydrate-Binding Modules (CBM) in 9 proteins

GH1 (3): Thebr_1990 [ADV80509.1]; Thebr_2098 (CglT) [ADV80605.1]; Thebr_1974 [ADV80493.1]
GH2 (2): Thebr_1975 [ADV80494.1]; Thebr_0629 [ADV79228.1]
GH3 (1): Thebr_2099 (XglS) [ADV80606.1]
GH4 (1): Thebr_1991 [ADV80510.1]
GH5 (1): Thebr_2228 [ADV80733.1]
GH13 (1): Thebr_0686 [ADV79280.1]
GH13+CBM20 (1): Thebr_0690 [ADV79284.1]
GH15 (1): Thebr_0272 [ADV78895.1]
GH18 (1): Thebr_1512 [ADV80078.1]
GH23 (3): Thebr_1502 [ADV80068.1]; Thebr_2270 [ADV80773.1]; Thebr_1507 [ADV80073.1]
GH31 (1): Thebr_0006 [ADV78639.1]
GH32 (1): Thebr_0646 [ADV79244.1]
GH36 (1): Thebr_0628 [ADV79227.1]
GH38 (1): Thebr_0630 [ADV79229.1]
GH65 (2): Thebr_1548 [ADV80108.1]; Thebr_1557 [ADV80117.1]
GH66 (2): Thebr_0271 [ADV78894.1]; Thebr_0273 [ADV78896.1]
GH130 (2): Thebr_2226 [ADV80731.1]; Thebr_2227 [ADV80732.1]
GT2 (4): Thebr_0728 [ADV79321.1]; Thebr_1672 [ADV80219.1]; Thebr_1673 [ADV80220.1]; Thebr_1139 [ADV79715.1]
GT4 (3): Thebr_1674 [ADV80221.1]; Thebr_2050 [ADV80565.1]; Thebr_2224 [ADV80729.1]
GT28 (1): Thebr_0835 [ADV79423.1]
GT35 (1): Thebr_0714 [ADV79308.1]
GT51 (1): Thebr_2026 [ADV80542.1]
GT84+GH189+GH94 (1): Thebr_0518 [ADV79124.1]
GT119 (3): Thebr_0834 [ADV79422.1]; Thebr_1480 [ADV80046.1]; Thebr_0587 [ADV79188.1]
GTnc (1): Thebr_1244 [ADV79818.1]
CE4 (2): Thebr_0547 [ADV79150.1]; Thebr_1231 [ADV79805.1]
CE9 (1): Thebr_2077 [ADV80592.1]
CBM34+GH13 (1): Thebr_0694 [ADV79288.1]
CBM34+GH13+CBM20 (1): Thebr_2219 [ADV80725.1]
CBM50 (2): Thebr_1544 [ADV80106.1]; Thebr_0489 [ADV79096.1]
CBM50+CBM50 (2): Thebr_1174 [ADV79750.1]; Thebr_1014 [ADV79591.1]
CBM50+CBM50+CBM50+CBM50 (1): Thebr_0459 [ADV79069.1]